Organism: Aquilegia oxysepala
Source: MapMan bin assignment (PLAZA 5.0)

Genes assigned to this bin (2):
- Aqoxy3G01317
- Aqoxy7G03660

MapMan bin: Protein homeostasis > ubiquitin-proteasome system > ubiquitin-fold protein conjugation > ubiquitin conjugation (ubiquitylation) > ubiquitin-ligase E3 activities > RING-domain E3 ligase activities > RING-H2-class ligase activities > ubiquitin protein ligase (BRIZ)
Identifier: 19.2.2.1.4.3.3.4
Parent bin: Protein homeostasis > ubiquitin-proteasome system > ubiquitin-fold protein conjugation > ubiquitin conjugation (ubiquitylation) > ubiquitin-ligase E3 activities > RING-domain E3 ligase activities > RING-H2-class ligase activities
